A KEGG organism pathway
Organism: Amycolatopsis rhabdoformis (Prokaryotes > Bacteria > Actinomycetota > Amycolatopsis)
The steps and any description are KEGG's general ones. This genome's genes are matched to them by orthology.
Only part of this genome's gene assignments is listed here.

[Reactions]
* 3-Hydroxy-L-kynurenine => 3-Hydroxyanthranilate. 3-Hydroxy-L-kynurenine + H2O <=> 3-Hydroxyanthranilate + L-Alanine (R02668, EC 3.7.1.3). Catalysed by kynureninase: kynU (VSH64_27635).
* 2-Amino-3-carboxymuconate semialdehyde => 2-Aminomuconate semialdehyde. 2-Amino-3-carboxymuconate semialdehyde <=> 2-Aminomuconate semialdehyde + CO2 (R04323, EC 4.1.1.45). Catalysed by aminocarboxymuconate-semialdehyde decarboxylase: VSH64_35335.
* 3-Hydroxyanthranilate => Cinnavalininate. 2 3-Hydroxyanthranilate + 4 Oxygen <=> Cinnavalininate + 2 Superoxide + 2 Hydrogen peroxide + 2 H+ (R02670, EC 1.11.1.21, 1.11.1.6). Catalysed by catalase: VSH64_12300; catalase-peroxidase: katG (VSH64_06960), katG (VSH64_15825), katG (VSH64_21070).
* Indole-3-acetaldehyde => Indole-3-acetate. Indole-3-acetaldehyde + NAD+ + H2O <=> Indole-3-acetate + NADH + H+ (R02678, EC 1.2.1.3). Catalysed by aldehyde dehydrogenase (NAD+): VSH64_10590, VSH64_17150, VSH64_41945.
* 3-Indoleacetonitrile => Indole-3-acetate. 3-Indoleacetonitrile + 2 H2O <=> Indole-3-acetate + Ammonia (R03093, EC 3.5.5.1). Catalysed by nitrilase: VSH64_38710.
* 3-Indoleacetonitrile => (Indol-3-yl)acetamide. (Indol-3-yl)acetamide <=> 3-Indoleacetonitrile + H2O (R04020, EC 4.2.1.84). Catalysed by nitrile hydratase subunit alpha: nthA (VSH64_26155); nitrile hydratase subunit beta: nthB (VSH64_26160).
* L-Formylkynurenine => Formylanthranilate. L-Formylkynurenine + H2O <=> Formylanthranilate + L-Alanine (R03936, EC 3.7.1.3). Catalysed by kynureninase: kynU.
* L-Kynurenine => Anthranilate. L-Kynurenine + H2O <=> Anthranilate + L-Alanine (R00987, EC 3.7.1.3). Catalysed by kynureninase: kynU.
* 2-Oxoadipate => Glutaryl-CoA. 2-Oxoadipate + CoA + NAD+ <=> Glutaryl-CoA + CO2 + NADH + H+ (R01933, EC 1.2.1.-). Catalysed by dihydrolipoyl dehydrogenase: lpdA (VSH64_00085), lpdA (VSH64_24130).
* Glutaryl-CoA => Crotonoyl-CoA. Glutaryl-CoA + Electron-transferring flavoprotein <=> Crotonoyl-CoA + Reduced electron-transferring flavoprotein + CO2 (R02488, EC 1.3.8.6). Catalysed by glutaryl-CoA dehydrogenase: VSH64_00535.
* Crotonoyl-CoA => (S)-3-Hydroxybutanoyl-CoA. (S)-3-Hydroxybutanoyl-CoA <=> Crotonoyl-CoA + H2O (R03026, EC 4.2.1.17). Catalysed by enoyl-CoA hydratase: VSH64_06600, VSH64_27500, VSH64_46215; 3-hydroxyacyl-CoA dehydrogenase / enoyl-CoA hydratase / 3-hydroxybutyryl-CoA epimerase: VSH64_28870.
* (S)-3-Hydroxybutanoyl-CoA => Acetoacetyl-CoA. (S)-3-Hydroxybutanoyl-CoA + NAD+ <=> Acetoacetyl-CoA + NADH + H+ (R01975, EC 1.1.1.35). Catalysed by 3-hydroxyacyl-CoA dehydrogenase / enoyl-CoA hydratase / 3-hydroxybutyryl-CoA epimerase: VSH64_28870.
* Acetoacetyl-CoA => Acetyl-CoA. 2 Acetyl-CoA <=> CoA + Acetoacetyl-CoA (R00238, EC 2.3.1.9). Catalysed by acetyl-CoA C-acetyltransferase: VSH64_28875, VSH64_29875, VSH64_36320.
* 2-Aminomuconate => gamma-Oxalocrotonate. 2-Aminomuconate + H2O <=> gamma-Oxalocrotonate + Ammonia (R03887, EC 3.5.99.5). Catalysed by 2-aminomuconate deaminase: VSH64_30300.
* 5-Hydroxyindoleacetaldehyde => 5-Hydroxyindoleacetate. 5-Hydroxyindoleacetaldehyde + NAD+ + H2O <=> 5-Hydroxyindoleacetate + H+ + NADH (R04903, EC 1.2.1.3). Catalysed by aldehyde dehydrogenase (NAD+): VSH64_10590, VSH64_17150, VSH64_41945.

This pathway is Tryptophan metabolism - Amycolatopsis rhabdoformis.
KEGG pathway arhd00380
Class: Metabolism > Amino acid metabolism
